Menaquinone biosynthesis in Phascolarctos cinereus

Class: Quinol/quinone metabolism. Proteins placed by automatic annotation (unreviewed entries).

Member: 4-hydroxybenzoate polyprenyltransferase (EC 2.5.1.39). Genes: UBIAD1 (A0A6P5J8B0)
  menadiol + (2E,6E,10E)-geranylgeranyl diphosphate = menaquinol-4 + diphosphate [RHEA:74083]
  all-trans-decaprenyl diphosphate + 4-hydroxybenzoate = 4-hydroxy-3-(all-trans-decaprenyl)benzoate + diphosphate [RHEA:44564]
